Peptidoglycan biosynthesis - Acidaminococcus intestini
KEGG pathway ain00550
Organism: Acidaminococcus intestini (Prokaryotes > Bacteria > other Bacillota > Acidaminococcus)
Genes are placed on KEGG's reference pathway by orthology. The organism may not use every step.
Class: Metabolism > Glycan biosynthesis and metabolism

## Reactions
  UDP-N-acetyl-alpha-D-glucosamine => UDP-N-acetyl-3-(1-carboxyvinyl)-D-glucosamine. Phosphoenolpyruvate + UDP-N-acetyl-alpha-D-glucosamine <=> UDP-N-acetyl-3-(1-carboxyvinyl)-D-glucosamine + Orthophosphate (R00660, EC 2.5.1.7). Catalysed by UDP-N-acetylglucosamine 1-carboxyvinyltransferase: murA (Acin_1784).
  UDP-N-acetyl-3-(1-carboxyvinyl)-D-glucosamine => UDP-N-acetylmuramate. UDP-N-acetylmuramate + NAD+ <=> UDP-N-acetyl-3-(1-carboxyvinyl)-D-glucosamine + NADH + H+ (R03191, EC 1.3.1.98). Catalysed by UDP-N-acetylmuramate dehydrogenase: murB (Acin_1288), murB (Acin_1476).
  UDP-N-acetylmuramate => UDP-N-acetylmuramoyl-L-alanine. ATP + UDP-N-acetylmuramate + L-Alanine <=> ADP + Orthophosphate + UDP-N-acetylmuramoyl-L-alanine (R03193, EC 6.3.2.8). Catalysed by UDP-N-acetylmuramate--alanine ligase: murC (Acin_1526).
  UDP-N-acetylmuramoyl-L-alanine => UDP-N-acetylmuramoyl-L-alanyl-D-glutamate. ATP + UDP-N-acetylmuramoyl-L-alanine + D-Glutamate <=> ADP + Orthophosphate + UDP-N-acetylmuramoyl-L-alanyl-D-glutamate (R02783, EC 6.3.2.9). Catalysed by UDP-N-acetylmuramoylalanine--D-glutamate ligase: murD (Acin_1528).
  UDP-N-acetylmuramoyl-L-alanyl-gamma-D-glutamyl-L-lysine + D-Alanyl-D-alanine => UDPMurNAc(oyl-L-Ala-D-gamma-Glu-L-Lys-D-Ala-D-Ala). ATP + UDP-N-acetylmuramoyl-L-alanyl-gamma-D-glutamyl-L-lysine + D-Alanyl-D-alanine <=> ADP + Orthophosphate + UDPMurNAc(oyl-L-Ala-D-gamma-Glu-L-Lys-D-Ala-D-Ala) (R04573, EC 6.3.2.10). Catalysed by UDP-N-acetylmuramoyl-tripeptide--D-alanyl-D-alanine ligase: murF (Acin_1530).
  UDPMurNAc(oyl-L-Ala-D-gamma-Glu-L-Lys-D-Ala-D-Ala) + di-trans,poly-cis-Undecaprenyl phosphate => MurAc(oyl-L-Ala-D-gamma-Glu-L-Lys-D-Ala-D-Ala)-diphospho-undecaprenol. UDPMurNAc(oyl-L-Ala-D-gamma-Glu-L-Lys-D-Ala-D-Ala) + di-trans,poly-cis-Undecaprenyl phosphate <=> UMP + MurAc(oyl-L-Ala-D-gamma-Glu-L-Lys-D-Ala-D-Ala)-diphospho-undecaprenol (R05629, EC 2.7.8.13). Catalysed by phospho-N-acetylmuramoyl-pentapeptide-transferase: mraY (Acin_1529).
  MurAc(oyl-L-Ala-D-gamma-Glu-L-Lys-D-Ala-D-Ala)-diphospho-undecaprenol => Undecaprenyl-diphospho-N-acetylmuramoyl-(N-acetylglucosamine)-L-alanyl-gamma-D-glutamyl-L-lysyl-D-alanyl-D-alanine. MurAc(oyl-L-Ala-D-gamma-Glu-L-Lys-D-Ala-D-Ala)-diphospho-undecaprenol + UDP-N-acetyl-alpha-D-glucosamine <=> Undecaprenyl-diphospho-N-acetylmuramoyl-(N-acetylglucosamine)-L-alanyl-gamma-D-glutamyl-L-lysyl-D-alanyl-D-alanine + UDP (R05662, EC 2.4.1.227). Catalysed by UDP-N-acetylglucosamine--N-acetylmuramyl-(pentapeptide) pyrophosphoryl-undecaprenol N-acetylglucosamine transferase: murG (Acin_1527).
  UDP-N-acetylmuramoyl-L-alanyl-D-glutamate => UDP-N-acetylmuramoyl-L-alanyl-gamma-D-glutamyl-meso-2,6-diaminopimelate. ATP + UDP-N-acetylmuramoyl-L-alanyl-D-glutamate + meso-2,6-Diaminoheptanedioate <=> ADP + Orthophosphate + UDP-N-acetylmuramoyl-L-alanyl-gamma-D-glutamyl-meso-2,6-diaminopimelate (R02788, EC 6.3.2.13). Catalysed by UDP-N-acetylmuramoyl-L-alanyl-D-glutamate--2,6-diaminopimelate ligase: murE (Acin_1531).
  UDP-N-acetylmuramoyl-L-alanyl-gamma-D-glutamyl-meso-2,6-diaminopimelate + D-Alanyl-D-alanine => UDP-N-acetylmuramoyl-L-alanyl-D-glutamyl-6-carboxy-L-lysyl-D-alanyl-D-alanine. ATP + UDP-N-acetylmuramoyl-L-alanyl-gamma-D-glutamyl-meso-2,6-diaminopimelate + D-Alanyl-D-alanine <=> ADP + Orthophosphate + UDP-N-acetylmuramoyl-L-alanyl-D-glutamyl-6-carboxy-L-lysyl-D-alanyl-D-alanine (R04617, EC 6.3.2.10). Catalysed by UDP-N-acetylmuramoyl-tripeptide--D-alanyl-D-alanine ligase: murF.
  UDP-N-acetylmuramoyl-L-alanyl-D-glutamyl-6-carboxy-L-lysyl-D-alanyl-D-alanine + di-trans,poly-cis-Undecaprenyl phosphate => Undecaprenyl-diphospho-N-acetylmuramoyl-L-alanyl-D-glutamyl-meso-2,6-diaminopimeloyl-D-alanyl-D-alanine. UDP-N-acetylmuramoyl-L-alanyl-D-glutamyl-6-carboxy-L-lysyl-D-alanyl-D-alanine + di-trans,poly-cis-Undecaprenyl phosphate <=> UMP + Undecaprenyl-diphospho-N-acetylmuramoyl-L-alanyl-D-glutamyl-meso-2,6-diaminopimeloyl-D-alanyl-D-alanine (R05630, EC 2.7.8.13). Catalysed by phospho-N-acetylmuramoyl-pentapeptide-transferase: mraY.
  Undecaprenyl-diphospho-N-acetylmuramoyl-L-alanyl-D-glutamyl-meso-2,6-diaminopimeloyl-D-alanyl-D-alanine => Undecaprenyl-diphospho-N-acetylmuramoyl-(N-acetylglucosamine)-L-alanyl-D-glutamyl-meso-2,6-diaminopimeloyl-D-alanyl-D-alanine. Undecaprenyl-diphospho-N-acetylmuramoyl-L-alanyl-D-glutamyl-meso-2,6-diaminopimeloyl-D-alanyl-D-alanine + UDP-N-acetyl-alpha-D-glucosamine <=> Undecaprenyl-diphospho-N-acetylmuramoyl-(N-acetylglucosamine)-L-alanyl-D-glutamyl-meso-2,6-diaminopimeloyl-D-alanyl-D-alanine + UDP (R05032, EC 2.4.1.227). Catalysed by UDP-N-acetylglucosamine--N-acetylmuramyl-(pentapeptide) pyrophosphoryl-undecaprenol N-acetylglucosamine transferase: murG.
  UDP-N-acetyl-3-(1-carboxyvinyl)-D-glucosamine => UDP-N-acetylmuramate. UDP-N-acetylmuramate + NADP+ <=> UDP-N-acetyl-3-(1-carboxyvinyl)-D-glucosamine + NADPH + H+ (R03192, EC 1.3.1.98). Catalysed by UDP-N-acetylmuramate dehydrogenase: murB.
  D-Alanine <=> D-Alanyl-D-alanine. ATP + 2 D-Alanine <=> ADP + Orthophosphate + D-Alanyl-D-alanine (R01150, EC 6.3.2.4). Catalysed by D-alanine-D-alanine ligase: ddlA (Acin_1525).
  trans,trans-Farnesyl diphosphate => di-trans,poly-cis-Undecaprenyl diphosphate. trans,trans-Farnesyl diphosphate + 8 Isopentenyl diphosphate <=> di-trans,poly-cis-Undecaprenyl diphosphate + 8 Diphosphate (R06447, EC 2.5.1.31). Catalysed by undecaprenyl diphosphate synthase: uppS (Acin_1610).
  di-trans,poly-cis-Undecaprenyl diphosphate => di-trans,poly-cis-Undecaprenyl phosphate. di-trans,poly-cis-Undecaprenyl diphosphate + H2O <=> di-trans,poly-cis-Undecaprenyl phosphate + Orthophosphate (R05627, EC 3.6.1.27). Catalysed by undecaprenyl-diphosphatase: bacA (Acin_2216).

## Other genes on the map
  mrcA (Acin_0910): penicillin-binding protein [K05366; EC 2.4.99.28, 3.4.16.4]
  ftsW (Acin_0212): rod shape-determining protein rodA [K03588; EC 2.4.99.28]
  Acin_0310: rod shape-determining protein rodA [K05837; EC 2.4.99.28]
  mrdA (Acin_0309): penicillin-binding protein 2 [K05515; EC 3.4.16.4]
  ftsI (Acin_0214): peptidoglycan glycosyltransferase [K08384]
